Organism: Zea mays Ki11
Source: MaizeGDB_E2P2_Ki11 E2P2 pathway table (computationally predicted pathway/genome database)

Reactions in order:
1. acetyl-CoA + 3-methyl-2-oxobutanoate + H2O => (2S)-2-isopropylmalate + coenzyme A + H+ (EC 2.3.3.13)
   enzyme: 2-isopropylmalate synthase, encoded by Zm00030ab067880, Zm00030ab093120, Zm00030ab197800, Zm00030ab217680, Zm00030ab241670, Zm00030ab273890, Zm00030ab279660, Zm00030ab298640, Zm00030ab369930, Zm00030ab407970
2. (2S)-2-isopropylmalate <=> 2-isopropylmaleate + H2O (EC 4.2.1.33)
   no enzyme is linked to this step in the database
3. 2-isopropylmaleate + H2O <=> (2R,3S)-3-isopropylmalate (EC 4.2.1.33)
   no enzyme is linked to this step in the database
4. (2R,3S)-3-isopropylmalate + NAD+ => (2S)-2-isopropyl-3-oxosuccinate + NADH + H+ (EC 1.1.1.85)
   no enzyme is linked to this step in the database
5. H+ + (2S)-2-isopropyl-3-oxosuccinate => 4-methyl-2-oxopentanoate + CO2 (spontaneous)
6. L-glutamate + 4-methyl-2-oxopentanoate <=> L-leucine + 2-oxoglutarate (EC 2.6.1.6, 2.6.1.42)
   no enzyme is linked to this step in the database

Genes (10): Zm00030ab067880, Zm00030ab093120, Zm00030ab197800, Zm00030ab217680, Zm00030ab241670, Zm00030ab273890, Zm00030ab279660, Zm00030ab298640, Zm00030ab369930, Zm00030ab407970

Pathway name: L-leucine biosynthesis

Identifier: LEUSYN-PWY
Pathway class: L-leucine Biosynthesis
Linked pathways: 3-methyl-2-oxobutanoate -> L-valine biosynthesis
Evidence in the reference record: experimental

Summary (from the reference record of this pathway):
All three branched-chain amino acids, leucine, isoleucine and valine, are essential amino acids, which human and animals must obtain from their diet. The biosynthesis pathways in plants are largely inferred from microbial pathways. Valine and leucine are both derived from pyruvate. Their biosynthesis shares the same initial steps. On the other hand, isoleucine is derived from threonine. However, the isoleucine biosynthesis pathway is almost parallel to valine biosynthesis, except for its first step which involves a threonine deaminase. These two pathways share four common enzymes, each enzyme has dual substrate specificity. Many steps in the branched-chain amino acid biosynthesis pathways are commercially significant targets for herbicides. They include threonine deaminase, acetolactate synthase, and ketol-acid reductoisomerase. This pathway occurs in plastids.
